Vitamin B6 metabolism in Entamoeba dispar (strain ATCC PRA-260 / SAW760)
Subsystem of Path2Models BMID000000140639, a genome-scale metabolic model of Entamoeba dispar (strain ATCC PRA-260 / SAW760). It holds 7 reactions and 2 genes.
The model assigns no subsystems; reactions are grouped by the KEGG pathway of their KEGG reaction, so a group may be only a fragment of its pathway. Arrows are two-way because the pipeline did not curate directions.

1. ATP:pyridoxal 5'-phosphotransferase (MNXR4534_i), EC 2.7.1.35
   H(+) + pyridoxamine 5'-phosphate(1-) + ADP ⇌ ATP + pyridoxaminium(1+)  (intracellular)
   Genes: EDI_012360
   KEGG R02493

2. pyridoxamine-5'-phosphate phosphohydrolase (MNXR3064_i), EC 3.1.3.74
   H2O + pyridoxamine 5'-phosphate(1-) ⇌ pyridoxaminium(1+) + phosphate  (intracellular)
   Genes: EDI_012360
   KEGG R02494

3. ATP:pyridoxine 5'-phosphotransferase (MNXR4539_i), EC 2.7.1.-, 2.7.1.35
   H(+) + pyridoxine 5'-phosphate(2-) + ADP ⇌ ATP + pyridoxine  (intracellular)
   Genes: EDI_012360
   KEGG R01909

4. pyridoxine-5'-phosphate phosphohydrolase (MNXR4141_i), EC 3.1.3.74
   H2O + pyridoxine 5'-phosphate(2-) ⇌ pyridoxine + phosphate  (intracellular)
   Genes: EDI_012360
   KEGG R01911

5. O-Phospho-4-hydroxy-L-threonine:2-oxoglutarate aminotransferase (MNXR32039_i), EC 2.6.1.52
   2-oxoglutarate + 4-(phosphonooxy)-L-threonine ⇌ (R)-3-hydroxy-2-oxo-4-(phosphonatoooxy)butanoate + L-glutamate  (intracellular)
   Genes: EDI_151280
   KEGG R05085

6. ATP:pyridoxal 5'-phosphotransferase (MNXR4538_i), EC 2.7.1.35
   H(+) + pyridoxal 5'-phosphate + ADP ⇌ ATP + pyridoxal  (intracellular)
   Genes: EDI_012360
   KEGG R00174

7. pyridoxal-5'-phosphate phosphohydrolase (MNXR4543_i), EC 3.1.3.74
   pyridoxal + phosphate ⇌ pyridoxal 5'-phosphate + H2O  (intracellular)
   Genes: EDI_012360
   KEGG R00173